Pathway: Drug metabolism - cytochrome P450 - Culicoides brevitarsis
KEGG pathway cbri00982
Organism: Culicoides brevitarsis (Eukaryotes > Animals > Insects > Diptera)
Derived from the reference map by orthology, which does not show that the pathway is active here.
Class: Metabolism > Xenobiotics biodegradation and metabolism

Reactions
  Morphine (BAN) => Morphine-3-glucuronide. Morphine + UDP-glucuronate <=> Morphine-3-glucuronide + UDP (R08262, EC 2.4.1.17). Catalysed by glucuronosyltransferase: 134827485, 134828788, 134829279, 134829696, 134830790, 134830972, 134831265, 134831525, 134833346, 134833355, 134833794, 134834051, 134834291, 134834311, 134834491, 134834859, 134835158, 134835159, 134835160, 134835955, 134836140.
  Morphine (BAN) => Morphine-6-glucuronide. Morphine + UDP-glucuronate <=> Morphine-6-glucuronide + UDP (R08263, EC 2.4.1.17). Catalysed by glucuronosyltransferase: 134827485, 134828788, 134829279, 134829696, 134830790, 134830972, 134831265, 134831525, 134833346, 134833355, 134833794, 134834051, 134834291, 134834311, 134834491, 134834859, 134835158, 134835159, 134835160, 134835955, 134836140.
  Codeine (USP) => Codeine-6-glucuronide. UDP-glucuronate + Codeine <=> UDP + Codeine-6-glucuronide (R08261, EC 2.4.1.17). Catalysed by glucuronosyltransferase: 134827485, 134828788, 134829279, 134829696, 134830790, 134830972, 134831265, 134831525, 134833346, 134833355, 134833794, 134834051, 134834291, 134834311, 134834491, 134834859, 134835158, 134835159, 134835160, 134835955, 134836140.
  Aldophosphamide => 4-Glutathionyl cyclophosphamide. Aldophosphamide + Glutathione <=> 4-Glutathionyl cyclophosphamide + H2O (R08280, EC 2.5.1.18). Catalysed by glutathione S-transferase: 134827243, 134827912, 134828018, 134828774, GstD11 (134829103), 134830053, 134830611, 134831217, 134831611, 134831732, 134832301, 134832302, 134832787, 134832792, 134832793, 134833116, 134833977, 134834019, 134834924, 134836608, 134837278, 134837586, 134837875, 134837878, 134837879, 134838113; prostaglandin-H2 D-isomerase / glutathione transferase: GstS1 (134827312).
  Aldophosphamide => Alcophosphamide. Aldophosphamide + NADH + H+ <=> Alcophosphamide + NAD+ (R08281, EC 1.1.1.1). Catalysed by S-(hydroxymethyl)glutathione dehydrogenase / alcohol dehydrogenase: Fdh (134828017).
  Aldophosphamide => Carboxyphosphamide. Aldophosphamide + NAD+ + H2O <=> Carboxyphosphamide + NADH + H+ (R08282, EC 1.2.1.5). Catalysed by aldehyde dehydrogenase (NAD(P)+): Aldh-III (134834016), 134834159.
  Aldophosphamide => Carboxyphosphamide. Aldophosphamide + NADP+ + H2O <=> Carboxyphosphamide + NADPH + H+ (R08283, EC 1.2.1.5). Catalysed by aldehyde dehydrogenase (NAD(P)+): Aldh-III, 134834159.
  2-Phenyl-1,3-propanediol monocarbamate => 3-Carbamoyl-2-phenylpropionaldehyde. 2-Phenyl-1,3-propanediol monocarbamate + NAD+ <=> 3-Carbamoyl-2-phenylpropionaldehyde + NADH + H+ (R08306, EC 1.1.1.1). Catalysed by S-(hydroxymethyl)glutathione dehydrogenase / alcohol dehydrogenase: Fdh.
  3-Carbamoyl-2-phenylpropionaldehyde => 3-Carbamoyl-2-phenylpropionic acid. 3-Carbamoyl-2-phenylpropionaldehyde + NAD+ + H2O <=> 3-Carbamoyl-2-phenylpropionic acid + NADH + H+ (R08307, EC 1.2.1.5). Catalysed by aldehyde dehydrogenase (NAD(P)+): Aldh-III, 134834159.
  4-Hydroxy-5-phenyltetrahydro-1,3-oxazin-2-one => 5-Phenyl-1,3-oxazinane-2,4-dione. 4-Hydroxy-5-phenyltetrahydro-1,3-oxazin-2-one + NAD+ <=> 5-Phenyl-1,3-oxazinane-2,4-dione + NADH + H+ (R08310, EC 1.1.1.1). Catalysed by S-(hydroxymethyl)glutathione dehydrogenase / alcohol dehydrogenase: Fdh.
  Didemethylcitalopram => Citalopram aldehyde. Didemethylcitalopram + H2O + Oxygen <=> Citalopram aldehyde + Ammonia + Hydrogen peroxide (R08348, EC 1.4.3.4). Catalysed by monoamine oxidase: shps (134837771).
  Demethylcitalopram => Citalopram aldehyde. Demethylcitalopram + Oxygen + H2O <=> Citalopram aldehyde + Methylamine + Hydrogen peroxide (R08347, EC 1.4.3.4). Catalysed by monoamine oxidase: shps.
  Citalopram (USP/INN) => Citalopram aldehyde. Citalopram + Oxygen + H2O <=> Citalopram aldehyde + Dimethylamine + Hydrogen peroxide (R08346, EC 1.4.3.4). Catalysed by monoamine oxidase: shps.

Other genes on the map
  134835161
